Pathway: Propanoate metabolism - Metabacillus hrfriensis
KEGG pathway mhrf00640
Organism: Metabacillus hrfriensis (Prokaryotes > Bacteria > Bacilli > Metabacillus)
Projected from a reference pathway through KEGG orthologs, so not all of it need apply to this organism.
Only part of this genome's gene assignments is listed here.
Class: Metabolism > Carbohydrate metabolism

Propanoyl-CoA metabolism, propanoyl-CoA => succinyl-CoA (module M00741, partly present)
1) Propanoyl-CoA => (S)-Methylmalonyl-CoA. Reaction R01859.
2) (S)-Methylmalonyl-CoA <=> (R)-Methylmalonyl-CoA. (R)-Methylmalonyl-CoA <=> (S)-Methylmalonyl-CoA (R02765, EC 5.1.99.1). Catalysed by methylmalonyl-CoA/ethylmalonyl-CoA epimerase: mce (QLQ22_17315).
3) (R)-Methylmalonyl-CoA <=> Succinyl-CoA (R00833, EC 5.4.99.2). Catalysed by methylmalonyl-CoA mutase: scpA (QLQ22_17360).

Further reactions
* 3-Oxopropanoate => Acetyl-CoA. 3-Oxopropanoate + CoA + NAD+ <=> Acetyl-CoA + CO2 + NADH + H+ (R00705, EC 1.2.1.18, 1.2.1.27). Catalysed by malonate-semialdehyde dehydrogenase (acetylating) / methylmalonate-semialdehyde dehydrogenase: QLQ22_05365.
* 3-Oxopropanoate => Acetyl-CoA. 3-Oxopropanoate + CoA + NADP+ <=> Acetyl-CoA + CO2 + NADPH + H+ (R00706, EC 1.2.1.18). Catalysed by malonate-semialdehyde dehydrogenase (acetylating) / methylmalonate-semialdehyde dehydrogenase: QLQ22_05365.
* Oxaloacetate + Propanoyl-CoA <=> 2-Methylcitrate. 2-Methylcitrate + CoA <=> Propanoyl-CoA + Oxaloacetate + H2O (R00931, EC 2.3.3.5). Catalysed by 2-methylcitrate synthase: citZ (QLQ22_19140).
* (Z)-But-2-ene-1,2,3-tricarboxylate <=> (2S,3R)-3-Hydroxybutane-1,2,3-tricarboxylate. (2S,3R)-3-Hydroxybutane-1,2,3-tricarboxylate <=> (Z)-But-2-ene-1,2,3-tricarboxylate + H2O (R04425, EC 4.2.1.99). Catalysed by aconitate hydratase A / 2-methylisocitrate dehydratase: acnA (QLQ22_12280).
* (2S,3R)-3-Hydroxybutane-1,2,3-tricarboxylate <=> Succinate. (2S,3R)-3-Hydroxybutane-1,2,3-tricarboxylate <=> Pyruvate + Succinate (R00409, EC 4.1.3.30). Catalysed by isocitrate/methylisocitrate lyase: aceA (QLQ22_05255).
* Propanoyl-CoA <=> Propionyladenylate. Propionyladenylate + CoA <=> AMP + Propanoyl-CoA (R00926, EC 6.2.1.1). Catalysed by acetyl-CoA synthetase: QLQ22_19370, acsA (QLQ22_19520).
* Propionyladenylate <=> Propanoate. ATP + Propanoate <=> Diphosphate + Propionyladenylate (R01354, EC 6.2.1.1). Catalysed by acetyl-CoA synthetase: QLQ22_19370, acsA.
* Propanoyl phosphate <=> Propanoyl-CoA. Propanoyl-CoA + Orthophosphate <=> Propanoyl phosphate + CoA (R00921, EC 2.3.1.8). Catalysed by phosphate acetyltransferase: pta (QLQ22_24275).
* Thiamin diphosphate + 2-Oxobutanoate => 2-(alpha-Hydroxypropyl)thiamine diphosphate. 2-Oxobutanoate + Thiamin diphosphate <=> 2-(alpha-Hydroxypropyl)thiamine diphosphate + CO2 (R10996, EC 1.2.4.4). Catalysed by 2-oxoisovalerate dehydrogenase E1 component subunit alpha: QLQ22_17385.
* 2-(alpha-Hydroxypropyl)thiamine diphosphate + Enzyme N6-(lipoyl)lysine <=> Enzyme N6-(S-propyldihydrolipoyl)lysine + Thiamin diphosphate (R10997, EC 1.2.4.4). Catalysed by 2-oxoisovalerate dehydrogenase E1 component subunit alpha: QLQ22_17385.
* Enzyme N6-(dihydrolipoyl)lysine => Enzyme N6-(lipoyl)lysine. Enzyme N6-(dihydrolipoyl)lysine + NAD+ <=> Enzyme N6-(lipoyl)lysine + NADH + H+ (R07618, EC 1.8.1.4). Catalysed by dihydrolipoyl dehydrogenase: lpdA (QLQ22_10035), lpdA (QLQ22_17390).
* Acetyl-CoA => Malonyl-CoA. ATP + Acetyl-CoA + HCO3- <=> ADP + Orthophosphate + Malonyl-CoA (R00742, EC 6.4.1.2). Catalysed by acetyl-CoA carboxylase, biotin carboxylase subunit: accC (QLQ22_17500); acetyl-CoA carboxylase carboxyl transferase subunit beta: accD (QLQ22_19175).
* (S)-Methylmalonate semialdehyde => Propanoyl-CoA. (S)-Methylmalonate semialdehyde + CoA + NAD+ <=> Propanoyl-CoA + CO2 + NADH + H+ (R00935, EC 1.2.1.27). Catalysed by malonate-semialdehyde dehydrogenase (acetylating) / methylmalonate-semialdehyde dehydrogenase: QLQ22_05365.
* Succinate <=> Succinyl-CoA. ATP + Succinate + CoA <=> ADP + Orthophosphate + Succinyl-CoA (R00405, EC 6.2.1.5). Catalysed by succinyl-CoA synthetase alpha subunit: sucD (QLQ22_10955); succinyl-CoA synthetase beta subunit: sucC (QLQ22_10950).
* Glycerone phosphate => Methylglyoxal. Glycerone phosphate <=> Methylglyoxal + Orthophosphate (R01016, EC 4.2.3.3). Catalysed by methylglyoxal synthase: mgsA (QLQ22_16510).
* (S)-Lactaldehyde <=> Methylglyoxal. (S)-Lactaldehyde + NADP+ <=> Methylglyoxal + NADPH + H+ (R02260, EC 1.1.1.283). Catalysed by methylglyoxal/glyoxal reductase: QLQ22_07395, QLQ22_24485.
